Menaquinone biosynthesis in Streptomyces puniciscabiei

Class: Quinol/quinone metabolism. Proteins placed by automatic annotation (unreviewed entries).

Sub-pathway: menaquinol from 1,4-dihydroxy-2-naphthoate
Step 2 of 2: demethylmenaquinone methyltransferase (EC 2.1.1.163). Genes: menG (FB563_2213, A0A542UDV1)
  a 2-demethylmenaquinol + S-adenosyl-L-methionine = a menaquinol + S-adenosyl-L-homocysteine + H(+) [RHEA:42640]

Not placed at a step:
Member: futalosine hydrolase (EC 3.2.2.26). Genes: mqnB (FB563_3242, A0A542UGP0)
  futalosine + H2O = dehypoxanthine futalosine + hypoxanthine [RHEA:25904]
Member: aminodeoxyfutalosine synthase (EC 2.5.1.120). Genes: mqnE (FB563_2236, A0A542UDX3)
  3-[(1-carboxyvinyl)-oxy]benzoate + S-adenosyl-L-methionine + H2O = 6-amino-6-deoxyfutalosine + hydrogencarbonate + L-methionine + H(+) [RHEA:33075]
Member: cyclic dehypoxanthinyl futalosine synthase (EC 1.21.98.1). Genes: mqnC (FB563_2215, A0A542UDV5)
  dehypoxanthine futalosine + S-adenosyl-L-methionine = cyclic dehypoxanthinylfutalosinate + 5'-deoxyadenosine + L-methionine + H(+) [RHEA:33083]
Member: 5,8-dihydroxy-2-naphthoate synthase (EC 4.1.99.29). Genes: mqnD (FB563_3241, A0A542UGM3)
  cyclic dehypoxanthinylfutalosinate = 1,4-dihydroxy-6-naphthoate + dihydroxyacetone [RHEA:33087]
Member: chorismate dehydratase (EC 4.2.1.151). Genes: mqnA (FB563_2219, A0A542UDY7)
  chorismate = 3-[(1-carboxyvinyl)-oxy]benzoate + H2O [RHEA:40051]
Other members. Genes: FB563_3763 (A0A542UI31)
